Organism: Physcomitrella patens

Inferred computationally, by protein orthology, from the curated rice pathway; names of forms and residue numbers follow that pathway's proteins.

Steps in order:

Reaction 1: pantoyl lactone+beta-alanine->pantothenate
Inputs: pantoyl lactone + b-Ala
Outputs: PanK
Location: cytosol
Enzyme or catalyst: LOC112276351, pantoate-beta-alanine ligase activity (EC 6.3.2.1)
Where:
  pantoyl lactone = (R)-pantolactone
  b-Ala = beta-alanine zwitterion
  PanK = (R)-pantothenate
Followed by: step 2

Reaction 2: Pantothenate kinase
Inputs: PanK + ATP
Outputs: ADP + PPanK
Location: cytosol
Enzyme or catalyst: Pantothenate kinase.
Where:
  PPanK = (R)-4'-phosphonatopantothenate(3-)
  Pantothenate kinase. = any of LOC112293528, Homologues of pantothenate kinase (LOC_OS09G36270.1), Homologues of pantothenate kinase (LOC_OS09G32820.1)
  Homologues of pantothenate kinase (LOC_OS09G36270.1) = any of LOC112286938, LOC112292901
  Homologues of pantothenate kinase (LOC_OS09G32820.1) = any of LOC112295335, LOC112273935, LOC112275295, LOC112292509, Pp3c9_5950
Follows, from another pathway: Pantoate--beta-alanine ligase

Genes (9): LOC112273935, LOC112275295, LOC112276351, LOC112286938, LOC112292509, LOC112292901, LOC112293528, LOC112295335, Pp3c9_5950

Pathway: Pantothenate and coenzyme A biosynthesis III
Plant Reactome R-PPA-1119394

Parent pathway: Cofactor biosyntheses